# Phosphonate and phosphinate metabolism - Myotis yumanensis (Yuma myotis)
KEGG pathway myum00440
Organism: Myotis yumanensis (Yuma myotis) (Eukaryotes > Animals > Mammals > Chiroptera)
Derived from the reference map by orthology, which does not show that the pathway is active here.
Class: Metabolism > Metabolism of other amino acids

[Reactions]
- 2-Aminoethylphosphonate => CMP-2-aminoethylphosphonate. CTP + 2-Aminoethylphosphonate <=> Diphosphate + CMP-2-aminoethylphosphonate (R04247, EC 2.7.7.14). Catalysed by ethanolamine-phosphate cytidylyltransferase: PCYT2 (138994227).
- CMP-2-aminoethylphosphonate => Diacylglyceryl-2-aminoethylphosphonate. CMP-2-aminoethylphosphonate + 1,2-Diacyl-sn-glycerol <=> CMP + Diacylglyceryl-2-aminoethylphosphonate (R04920, EC 2.7.8.1). Catalysed by ethanolaminephosphotransferase: SELENOI (139019747); choline/ethanolamine phosphotransferase: CEPT1 (138995760).
- N-Trimethyl-2-aminoethylphosphonate => CMP-N-trimethyl-2-aminoethylphosphonate. CTP + N-Trimethyl-2-aminoethylphosphonate <=> Diphosphate + CMP-N-trimethyl-2-aminoethylphosphonate (R02590, EC 2.7.7.15). Catalysed by choline-phosphate cytidylyltransferase: PCYT1A (139003945).
- CMP-N-trimethyl-2-aminoethylphosphonate => Diacylglyceryl-N-trimethyl-2-aminoethylphosphonate. CMP-N-trimethyl-2-aminoethylphosphonate + 1,2-Diacyl-sn-glycerol <=> CMP + Diacylglyceryl-N-trimethyl-2-aminoethylphosphonate (R04922, EC 2.7.8.2). Catalysed by diacylglycerol cholinephosphotransferase: CHPT1 (139007454); choline/ethanolamine phosphotransferase: CEPT1.
